RNA polymerase in Siccibacter colletis YSD YN2

Genome GCF_025914095.1 (Gammaproteobacteria); 7 of 16 orthologous groups present.

- RpoB, DNA-directed RNA polymerase, beta subunit/140 kD subunit (COG0085): KFZ77_RS18040 (WP_031522779.1, 1342 aa)
- RpoC, DNA-directed RNA polymerase, beta' subunit/160 kD subunit (COG0086): KFZ77_RS18035 (WP_031522780.1, 1407 aa)
- RpoD, DNA-directed RNA polymerase, sigma subunit (sigma70/sigma32) (COG0568): KFZ77_RS01135 (WP_031521886.1, 285 aa), KFZ77_RS02875 (WP_031518771.1, 614 aa), KFZ77_RS15530 (WP_031522898.1, 330 aa)
- RpoE, DNA-directed RNA polymerase specialized sigma subunit, sigma24 family (COG1595): KFZ77_RS09340 (WP_051640565.1, 180 aa), KFZ77_RS14580 (WP_031520247.1, 191 aa)
- RpoN, DNA-directed RNA polymerase specialized sigma subunit, sigma54 homolog (COG1508): KFZ77_RS02205 (WP_031519068.1, 477 aa)
- RpoZ, DNA-directed RNA polymerase, subunit K/omega (COG1758): KFZ77_RS18550 (WP_031523238.1, 91 aa)
- FliA, DNA-directed RNA polymerase specialized sigma subunit (COG1191): KFZ77_RS12095 (WP_024550596.1, 239 aa)
Not found in this genome: RpoA (COG0202), RpoE (COG3343), RpoEps (COG5503), RpoF (COG1460), RPB5 (COG2012), RPB7 (COG1095), RPB9 (COG1594), RPB11 (COG1761), RPC10 (COG1996)
